Phosphatidylethanolamine biosynthesis in Flavobacterium kingsejongi

Class: Phospholipid metabolism. Proteins placed by automatic annotation (unreviewed entries).

Sub-pathway: phosphatidylethanolamine from CDP-diacylglycerol
Step 2 of 2: phosphatidylserine decarboxylase (EC 4.1.1.65). Genes: psd (FK004_17030, A0A2S1LSW7)
  a 1,2-diacyl-sn-glycero-3-phospho-L-serine + H(+) = a 1,2-diacyl-sn-glycero-3-phosphoethanolamine + CO2 [RHEA:20828]
